External stimuli response > drought
Physcomitrium patens, MapMan bin assignment (PLAZA 5.0)

Identifier: 26.5
Parent bin: External stimuli response
Child terms with annotated genes: External stimuli response > drought > stomatal closure signalling (6)

External stimuli response > drought > stomatal closure signalling (6):
LOC112279044 LOC112280635 LOC112290561 LOC112291749 Pp3c17_13030 Pp3c17_13031
